Pathway: Purine metabolism - Phaenicophaeus curvirostris (chestnut-breasted malkoha)
KEGG pathway pcur00230
Organism: Phaenicophaeus curvirostris (chestnut-breasted malkoha) (Eukaryotes > Animals > Birds > other Neoaves)
Projected from a reference pathway through KEGG orthologs, so not all of it need apply to this organism.
Only part of this genome's gene assignments is listed here.
Class: Metabolism > Nucleotide metabolism

## Adenine ribonucleotide biosynthesis, IMP => ADP,ATP (module M00049, complete in this genome)
(1) IMP => N6-(1,2-Dicarboxyethyl)-AMP. GTP + IMP + L-Aspartate <=> GDP + Orthophosphate + N6-(1,2-Dicarboxyethyl)-AMP (R01135, EC 6.3.4.4). Catalysed by adenylosuccinate synthase: ADSS2 (138718146), ADSS1 (138721620).
(2) N6-(1,2-Dicarboxyethyl)-AMP => AMP. N6-(1,2-Dicarboxyethyl)-AMP <=> Fumarate + AMP (R01083, EC 4.3.2.2). Catalysed by adenylosuccinate lyase: ADSL (138719898).
(3) AMP <=> ADP. Nucleoside triphosphate + AMP <=> NDP + ADP (R00333, EC 2.7.4.10). Catalysed by nucleoside-triphosphate--adenylate kinase: AK3 (138732983).
(4) ADP <=> ATP. ATP + NDP <=> ADP + Nucleoside triphosphate (R00331, EC 2.7.4.6). Catalysed by nucleoside-diphosphate kinase: NME4 (138727620).

## Deoxyribonucleotide biosynthesis, ADP/GDP/CDP/UDP => dATP/dGTP/dCTP/dUTP (module M00053, complete in this genome)
(1) ADP => dADP. dADP + Thioredoxin disulfide + H2O <=> Thioredoxin + ADP (R02017, EC 1.17.4.1). Catalysed by ribonucleoside-diphosphate reductase subunit M1: RRM1 (138734120); ribonucleoside-diphosphate reductase subunit M2: RRM2 (138717542), RRM2B (138719315).
(2) dADP <=> dATP. ATP + dADP <=> ADP + dATP (R01137, EC 2.7.4.6). Catalysed by nucleoside-diphosphate kinase: NME4.
(3) New starting compound: GDP => dGDP. dGDP + Thioredoxin disulfide + H2O <=> GDP + Thioredoxin (R02019, EC 1.17.4.1). Catalysed by ribonucleoside-diphosphate reductase subunit M1: RRM1; ribonucleoside-diphosphate reductase subunit M2: RRM2, RRM2B.
(4) dGDP <=> dGTP. ATP + dGDP <=> ADP + dGTP (R01857, EC 2.7.4.6). Catalysed by nucleoside-diphosphate kinase: NME4.
(5) New starting compound: CDP => dCDP. dCDP + Thioredoxin disulfide + H2O <=> Thioredoxin + CDP (R02024, EC 1.17.4.1). Catalysed by ribonucleoside-diphosphate reductase subunit M1: RRM1; ribonucleoside-diphosphate reductase subunit M2: RRM2, RRM2B.
(6) dCDP => dCTP. ATP + dCDP <=> ADP + dCTP (R02326, EC 2.7.4.6). Catalysed by nucleoside-diphosphate kinase: NME4.
(7) New starting compound: UDP => dUDP. dUDP + Thioredoxin disulfide + H2O <=> Thioredoxin + UDP (R02018, EC 1.17.4.1). Catalysed by ribonucleoside-diphosphate reductase subunit M1: RRM1; ribonucleoside-diphosphate reductase subunit M2: RRM2, RRM2B.
(8) dUDP => dUTP. ATP + dUDP <=> ADP + dUTP (R02331, EC 2.7.4.6). Catalysed by nucleoside-diphosphate kinase: NME4.

## De novo purine biosynthesis, PRPP + glutamine => IMP (module M00048, partly present)
(1) 5-Phospho-alpha-D-ribose 1-diphosphate + L-Glutamine => 5-Phosphoribosylamine. 5-Phosphoribosylamine + Diphosphate + L-Glutamate <=> L-Glutamine + 5-Phospho-alpha-D-ribose 1-diphosphate + H2O (R01072, EC 2.4.2.14). Catalysed by amidophosphoribosyltransferase: PPAT (138720385).
(2) 5-Phosphoribosylamine => 5'-Phosphoribosylglycinamide. ATP + 5-Phosphoribosylamine + Glycine <=> ADP + Orthophosphate + 5'-Phosphoribosylglycinamide (R04144, EC 6.3.4.13). Catalysed by phosphoribosylamine--glycine ligase / phosphoribosylglycinamide formyltransferase / phosphoribosylformylglycinamidine cyclo-ligase: 138728338, GART (138728365).
(3) 5'-Phosphoribosylglycinamide => 5'-Phosphoribosyl-N-formylglycinamide. 10-Formyltetrahydrofolate + 5'-Phosphoribosylglycinamide <=> Tetrahydrofolate + 5'-Phosphoribosyl-N-formylglycinamide (R04325, EC 2.1.2.2). Catalysed by phosphoribosylamine--glycine ligase / phosphoribosylglycinamide formyltransferase / phosphoribosylformylglycinamidine cyclo-ligase: 138728338, GART.
(4) 5'-Phosphoribosyl-N-formylglycinamide => 2-(Formamido)-N1-(5'-phosphoribosyl)acetamidine. Reaction R04463.
(5) 2-(Formamido)-N1-(5'-phosphoribosyl)acetamidine => Aminoimidazole ribotide. ATP + 2-(Formamido)-N1-(5'-phosphoribosyl)acetamidine <=> ADP + Orthophosphate + Aminoimidazole ribotide (R04208, EC 6.3.3.1). Catalysed by phosphoribosylamine--glycine ligase / phosphoribosylglycinamide formyltransferase / phosphoribosylformylglycinamidine cyclo-ligase: 138728338, GART.
(6) Aminoimidazole ribotide => 5-Carboxyamino-1-(5-phospho-D-ribosyl)imidazole. Reaction R07404.
(7) 5-Carboxyamino-1-(5-phospho-D-ribosyl)imidazole <=> 1-(5-Phospho-D-ribosyl)-5-amino-4-imidazolecarboxylate. Reaction R07405.
(8) 1-(5-Phospho-D-ribosyl)-5-amino-4-imidazolecarboxylate <=> 1-(5'-Phosphoribosyl)-5-amino-4-(N-succinocarboxamide)-imidazole. Reaction R04591.
(9) 1-(5'-Phosphoribosyl)-5-amino-4-(N-succinocarboxamide)-imidazole <=> 1-(5'-Phosphoribosyl)-5-amino-4-imidazolecarboxamide. 1-(5'-Phosphoribosyl)-5-amino-4-(N-succinocarboxamide)-imidazole <=> Fumarate + 1-(5'-Phosphoribosyl)-5-amino-4-imidazolecarboxamide (R04559, EC 4.3.2.2). Catalysed by adenylosuccinate lyase: ADSL.
(10) 1-(5'-Phosphoribosyl)-5-amino-4-imidazolecarboxamide => 1-(5'-Phosphoribosyl)-5-formamido-4-imidazolecarboxamide. 10-Formyltetrahydrofolate + 1-(5'-Phosphoribosyl)-5-amino-4-imidazolecarboxamide <=> Tetrahydrofolate + 1-(5'-Phosphoribosyl)-5-formamido-4-imidazolecarboxamide (R04560, EC 2.1.2.3). Catalysed by phosphoribosylaminoimidazolecarboxamide formyltransferase / IMP cyclohydrolase: ATIC (138722438).
(11) 1-(5'-Phosphoribosyl)-5-formamido-4-imidazolecarboxamide <=> IMP. IMP + H2O <=> 1-(5'-Phosphoribosyl)-5-formamido-4-imidazolecarboxamide (R01127, EC 3.5.4.10). Catalysed by phosphoribosylaminoimidazolecarboxamide formyltransferase / IMP cyclohydrolase: ATIC.

## Adenine ribonucleotide degradation, AMP => Urate (module M00958, partly present)
(1) AMP => IMP. Reaction R00181.
(2) IMP => Inosine. IMP + H2O <=> Inosine + Orthophosphate (R01126, EC 3.1.3.5). Catalysed by 5'-nucleotidase: NT5C1B (138717146), 138721090, NT5C2 (138724082), NT5M (138727444), NT5C1A (138730211), 138731662; 5'-nucleotidase: NT5E (138717643).
(3) From the substrate of step 1: AMP => Adenosine. AMP + H2O <=> Adenosine + Orthophosphate (R00183, EC 3.1.3.5). Catalysed by 5'-nucleotidase: NT5C1B, 138721090, NT5C2, NT5M, NT5C1A, 138731662; 5'-nucleotidase: NT5E.
(4) Adenosine => Inosine. Adenosine + H2O <=> Inosine + Ammonia (R01560, EC 3.5.4.4). Catalysed by adenosine deaminase: ADA (138728585).
(5) Inosine <=> Hypoxanthine. Reaction R01863.
(6) Hypoxanthine => Xanthine. Hypoxanthine + NAD+ + H2O <=> Xanthine + NADH + H+ (R01768, EC 1.17.1.4). Catalysed by xanthine dehydrogenase/oxidase: XDH (138718335). Alternatively: Hypoxanthine + Oxygen + H2O <=> Xanthine + Hydrogen peroxide (R01769, EC 1.17.3.2). Catalysed by xanthine dehydrogenase/oxidase: XDH.
(7) Xanthine => Urate. Xanthine + NAD+ + H2O <=> Urate + NADH + H+ (R02103, EC 1.17.1.4). Catalysed by xanthine dehydrogenase/oxidase: XDH. Alternatively: Xanthine + H2O + Oxygen <=> Urate + Hydrogen peroxide (R02107, EC 1.17.3.2). Catalysed by xanthine dehydrogenase/oxidase: XDH.

## Guanine ribonucleotide biosynthesis, IMP => GDP,GTP (module M00050, partly present)
(1) IMP => Xanthosine 5'-phosphate. Reaction R01130.
(2) Xanthosine 5'-phosphate => GMP. ATP + Xanthosine 5'-phosphate + Ammonia <=> AMP + Diphosphate + GMP (R01230, EC 6.3.5.2). Catalysed by GMP synthase (glutamine-hydrolysing): GMPS (138724813). Alternatively: ATP + Xanthosine 5'-phosphate + L-Glutamine + H2O <=> AMP + Diphosphate + GMP + L-Glutamate (R01231, EC 6.3.5.2). Catalysed by GMP synthase (glutamine-hydrolysing): GMPS.
(3) GMP <=> GDP. Reaction R00332.
(4) GDP <=> GTP. ATP + GDP <=> ADP + GTP (R00330, EC 2.7.4.6). Catalysed by nucleoside-diphosphate kinase: NME4.

## Further reactions
Urate => 5-Hydroxyisourate. Urate + Oxygen + H2O <=> 5-Hydroxyisourate + Hydrogen peroxide (R02106, EC 1.7.3.3). Catalysed by urate oxidase: 138723602.
GMP => Guanosine. GMP + H2O <=> Guanosine + Orthophosphate (R01227, EC 3.1.3.5). Catalysed by 5'-nucleotidase: NT5C1B, 138721090, NT5C2, NT5M, NT5C1A, 138731662; 5'-nucleotidase: NT5E.
D-Ribose 5-phosphate => 5-Phospho-alpha-D-ribose 1-diphosphate. ATP + D-Ribose 5-phosphate <=> AMP + 5-Phospho-alpha-D-ribose 1-diphosphate (R01049, EC 2.7.6.1). Catalysed by ribose-phosphate pyrophosphokinase: PRPS1 (138726086), PRPS2 (138730131).
1-(5'-Phosphoribosyl)-5-amino-4-imidazolecarboxamide <=> 5-Amino-4-imidazolecarboxyamide. 1-(5'-Phosphoribosyl)-5-amino-4-imidazolecarboxamide + Diphosphate <=> 5-Amino-4-imidazolecarboxyamide + 5-Phospho-alpha-D-ribose 1-diphosphate (R04378, EC 2.4.2.7). Catalysed by adenine phosphoribosyltransferase: APRT (138726759).
Hypoxanthine => IMP. IMP + Diphosphate <=> Hypoxanthine + 5-Phospho-alpha-D-ribose 1-diphosphate (R01132, EC 2.4.2.8). Catalysed by hypoxanthine phosphoribosyltransferase: HPRT1 (138725981), 138726518.
Deoxyadenosine => dAMP. ATP + Deoxyadenosine <=> ADP + dAMP (R02089, EC 2.7.1.76). Catalysed by deoxycitidine/deoxyadenosine/deoxyguanosine kinase: DCK (138719715), 138727104.
dAMP <=> Deoxyadenosine. dAMP + H2O <=> Deoxyadenosine + Orthophosphate (R02088, EC 3.1.3.5, 3.1.3.89). Catalysed by 5'-nucleotidase: NT5C1B, 138721090, NT5C2, NT5M, NT5C1A, 138731662; 5'-deoxynucleotidase: HDDC2 (138717451); 5'-nucleotidase: NT5E.
Deoxyadenosine => Deoxyinosine. Deoxyadenosine + H2O <=> Deoxyinosine + Ammonia (R02556, EC 3.5.4.4). Catalysed by adenosine deaminase: ADA.
Adenine => 8-Hydroxyadenine. Adenine + NAD+ + H2O <=> 8-Hydroxyadenine + NADH + H+ (R12987, EC 1.17.1.4). Catalysed by xanthine dehydrogenase/oxidase: XDH.
8-Hydroxyadenine => 2,8-Dihydroxyadenine. 8-Hydroxyadenine + NAD+ + H2O <=> 2,8-Dihydroxyadenine + NADH + H+ (R12988, EC 1.17.1.4). Catalysed by xanthine dehydrogenase/oxidase: XDH.
8-Hydroxyadenine => 2,8-Dihydroxyadenine. 8-Hydroxyadenine + H2O + Oxygen <=> 2,8-Dihydroxyadenine + Hydrogen peroxide (R12990, EC 1.17.3.2). Catalysed by xanthine dehydrogenase/oxidase: XDH.
Adenine => 8-Hydroxyadenine. Adenine + H2O + Oxygen <=> 8-Hydroxyadenine + Hydrogen peroxide (R12989, EC 1.17.3.2). Catalysed by xanthine dehydrogenase/oxidase: XDH.
AMP <=> Adenine. AMP + Diphosphate <=> Adenine + 5-Phospho-alpha-D-ribose 1-diphosphate (R00190, EC 2.4.2.7). Catalysed by adenine phosphoribosyltransferase: APRT.
Adenosine <=> AMP. ATP + Adenosine <=> ADP + AMP (R00185, EC 2.7.1.20). Catalysed by adenosine kinase: ADK (138723994).
Xanthine => Xanthosine 5'-phosphate. Xanthosine 5'-phosphate + Diphosphate <=> Xanthine + 5-Phospho-alpha-D-ribose 1-diphosphate (R02142, EC 2.4.2.8). Catalysed by hypoxanthine phosphoribosyltransferase: HPRT1, 138726518.
Xanthosine 5'-phosphate => Xanthosine. Xanthosine 5'-phosphate + H2O <=> Xanthosine + Orthophosphate (R02719, EC 3.1.3.5). Catalysed by 5'-nucleotidase: NT5C1B, 138721090, NT5C2, NT5M, NT5C1A, 138731662; 5'-nucleotidase: NT5E.
ADP => AMP. ADP + H2O <=> AMP + Orthophosphate (R00122, EC 3.6.1.5). Catalysed by apyrase: 138729131.
P1,P4-Bis(5'-adenosyl)tetraphosphate => ATP. P1,P4-Bis(5'-adenosyl)tetraphosphate + H2O <=> ATP + AMP (R00184, EC 3.6.1.17). Catalysed by bis(5'-nucleosidyl)-tetraphosphatase: NUDT2 (138733590).
ATP => ADP. ATP + H2O <=> ADP + Orthophosphate (R00086, EC 3.6.1.15, 3.6.1.5). Catalysed by apyrase: 138729131; nucleoside-triphosphatase: NTPCR (138718106).
ATP => AMP. ATP + H2O <=> AMP + Diphosphate (R00087, EC 3.6.1.9). Catalysed by ectonucleotide pyrophosphatase/phosphodiesterase family member 1/3: ENPP1 (138717917), ENPP3 (138717918).
ATP => 3',5'-Cyclic AMP. ATP <=> 3',5'-Cyclic AMP + Diphosphate (R00089, EC 4.6.1.1). Catalysed by adenylate cyclase 1: ADCY1 (138722023); adenylate cyclase 2: ADCY2 (138718828); adenylate cyclase 3: ADCY3 (138717224); adenylate cyclase 5: ADCY5 (138722809); adenylate cyclase 6: ADCY6 (138732842); adenylate cyclase 7: ADCY7 (138726749); adenylate cyclase 8: ADCY8 (138719401); adenylate cyclase 9: ADCY9 (138727546).
3',5'-Cyclic AMP => AMP. 3',5'-Cyclic AMP + H2O <=> AMP (R00191, EC 3.1.4.17, 3.1.4.53). Catalysed by cAMP-specific phosphodiesterase 4: PDE4B (138723091), 138723156, PDE4C (138731828), PDE4D (138733210); dual 3',5'-cyclic-AMP and -GMP phosphodiesterase 11: PDE11A (138722634); calcium/calmodulin-dependent 3',5'-cyclic nucleotide phosphodiesterase: PDE1C (138722076), PDE1A (138722618), PDE1B (138732744); cGMP-dependent 3',5'-cyclic phosphodiesterase: PDE2A (138734116); high affinity cAMP-specific 3',5'-cyclic phosphodiesterase 7: PDE7B (138717940), PDE7A (138719162); high affinity cAMP-specific and IBMX-insensitive 3',5'-cyclic phosphodiesterase 8: PDE8A (138725779), PDE8B (138733524); cAMP and cAMP-inhibited cGMP 3',5'-cyclic phosphodiesterase 10: PDE10A (138718054).
GMP => IMP. IMP + Ammonia + NADP+ <=> GMP + NADPH + H+ (R01134, EC 1.7.1.7). Catalysed by GMP reductase: GMPR (138718941).
Guanine => GMP. GMP + Diphosphate <=> Guanine + 5-Phospho-alpha-D-ribose 1-diphosphate (R01229, EC 2.4.2.8). Catalysed by hypoxanthine phosphoribosyltransferase: HPRT1, 138726518.
GDP => GMP. GDP + H2O <=> GMP + Orthophosphate (R00328, EC 3.6.1.5, 3.6.1.6). Catalysed by apyrase: 138729131; ectonucleoside triphosphate diphosphohydrolase 5/6: ENTPD6 (138717100), ENTPD5 (138721427); soluble calcium-activated nucleotidase 1: CANT1 (138728890); ectonucleoside triphosphate diphosphohydrolase 4: ENTPD4 (138731576).
dGMP <=> Deoxyguanosine. dGMP + H2O <=> Deoxyguanosine + Orthophosphate (R01968, EC 3.1.3.5, 3.1.3.89). Catalysed by 5'-nucleotidase: NT5C1B, 138721090, NT5C2, NT5M, NT5C1A, 138731662; 5'-deoxynucleotidase: HDDC2; 5'-nucleotidase: NT5E.
Deoxyguanosine <=> dGMP. ATP + Deoxyguanosine <=> ADP + dGMP (R01967, EC 2.7.1.113). Catalysed by deoxycitidine/deoxyadenosine/deoxyguanosine kinase: DCK, 138727104.
N6-Succino-2-amino-2'-deoxyadenylate => dZMP. N6-Succino-2-amino-2'-deoxyadenylate <=> dZMP + Fumarate (R12851, EC 4.3.2.2). Catalysed by adenylosuccinate lyase: ADSL.
dZDP => dZTP. dZDP + ATP <=> dZTP + ADP (R12853, EC 2.7.4.6). Catalysed by nucleoside-diphosphate kinase: NME4.
GTP => GDP. GTP + H2O <=> GDP + Orthophosphate (R00335, EC 3.6.1.5). Catalysed by apyrase: 138729131.
GTP => GMP. GTP + H2O <=> GMP + Diphosphate (R00426, EC 3.6.1.9). Catalysed by ectonucleotide pyrophosphatase/phosphodiesterase family member 1/3: ENPP1, ENPP3.
GTP => 3',5'-Cyclic GMP. GTP <=> 3',5'-Cyclic GMP + Diphosphate (R00434, EC 4.6.1.1, 4.6.1.2). Catalysed by adenylate cyclase 1: ADCY1; adenylate cyclase 2: ADCY2; adenylate cyclase 3: ADCY3; adenylate cyclase 5: ADCY5; adenylate cyclase 6: ADCY6; adenylate cyclase 7: ADCY7; adenylate cyclase 8: ADCY8; adenylate cyclase 9: ADCY9; guanylate cyclase soluble subunit alpha: GUCY1A1 (138720027), GUCY1A2 (138735456); guanylate cyclase soluble subunit beta: GUCY1B1 (138720029); heat-stable enterotoxin receptor: GUCY2C (138719403); atrial natriuretic peptide receptor 1: NPR1 (138732076).
3',5'-Cyclic GMP => GMP. 3',5'-Cyclic GMP + H2O <=> GMP (R01234, EC 3.1.4.17, 3.1.4.35). Catalysed by dual 3',5'-cyclic-AMP and -GMP phosphodiesterase 11: PDE11A; calcium/calmodulin-dependent 3',5'-cyclic nucleotide phosphodiesterase: PDE1C, PDE1A, PDE1B; rod cGMP-specific 3',5'-cyclic phosphodiesterase subunit beta: PDE6B (138733348); cone cGMP-specific 3',5'-cyclic phosphodiesterase subunit alpha': PDE6C (138724194); retinal rod rhodopsin-sensitive cGMP 3',5'-cyclic phosphodiesterase subunit delta: PDE6D (138724506); retinal rod rhodopsin-sensitive cGMP 3',5'-cyclic phosphodiesterase subunit gamma: PDE6G (138728783); retinal cone rhodopsin-sensitive cGMP 3',5'-cyclic phosphodiesterase subunit gamma: PDE6H (138719196); high affinity cGMP-specific 3',5'-cyclic phosphodiesterase 9: PDE9A (138728753); cGMP-specific 3',5'-cyclic phosphodiesterase: PDE5A (138719762); cGMP-dependent 3',5'-cyclic phosphodiesterase: PDE2A; cAMP and cAMP-inhibited cGMP 3',5'-cyclic phosphodiesterase 10: PDE10A.
GTP => P1,P4-Bis(5'-guanosyl) tetraphosphate. P1,P4-Bis(5'-guanosyl) tetraphosphate + H2O <=> GTP + GMP (R01232, EC 3.6.1.17). Catalysed by bis(5'-nucleosidyl)-tetraphosphatase: NUDT2.
P1,P3-Bis(5'-adenosyl) triphosphate => ADP. P1,P3-Bis(5'-adenosyl) triphosphate + H2O <=> ADP + AMP (R00187, EC 3.6.1.29). Catalysed by bis(5'-adenosyl)-triphosphatase: FHIT (138725128); ectonucleotide pyrophosphatase/phosphodiesterase family member 4: ENPP4 (138717310).
ITP => IDP. ITP + H2O <=> IDP + Orthophosphate (R00719, EC 3.6.1.5). Catalysed by apyrase: 138729131.
IDP <=> ITP. ATP + IDP <=> ADP + ITP (R00722, EC 2.7.4.6). Catalysed by nucleoside-diphosphate kinase: NME4.
IDP => IMP. IDP + H2O <=> IMP + Orthophosphate (R00961, EC 3.6.1.5, 3.6.1.6). Catalysed by apyrase: 138729131; ectonucleoside triphosphate diphosphohydrolase 5/6: ENTPD6, ENTPD5; soluble calcium-activated nucleotidase 1: CANT1; ectonucleoside triphosphate diphosphohydrolase 4: ENTPD4.
ADP-ribose => D-Ribose 5-phosphate. ADP-ribose + H2O <=> AMP + D-Ribose 5-phosphate (R01054, EC 3.6.1.13). Catalysed by ADP-ribose diphosphatase: NUDT9 (138719854).
alpha-D-Ribose 1-phosphate <=> D-Ribose 5-phosphate (R01057, EC 5.4.2.2). Catalysed by phosphoglucomutase: PGM1 (138723065).
P1,P4-Bis(5'-xanthosyl) tetraphosphate => XTP. P1,P4-Bis(5'-xanthosyl) tetraphosphate + H2O <=> XTP + Xanthosine 5'-phosphate (R02805, EC 3.6.1.17). Catalysed by bis(5'-nucleosidyl)-tetraphosphatase: NUDT2.
dIDP <=> dITP. ATP + dIDP <=> ADP + dITP (R03530, EC 2.7.4.6). Catalysed by nucleoside-diphosphate kinase: NME4.

## Modules complete in this genome
Adenine ribonucleotide biosynthesis, IMP => ADP,ATP (M00049)
Deoxyribonucleotide biosynthesis, ADP/GDP/CDP/UDP => dATP/dGTP/dCTP/dUTP (M00053)
PRPP biosynthesis, ribose-5P => PRPP (M00005)
